# Protein homeostasis > ubiquitin-proteasome system > ubiquitin-fold protein conjugation > RUB/NEDD8 conjugation (neddylation) > RUB ligase E3 activities > RUB ligase E3 protein (DCN1)

Organism: Oryza brachyantha
Source: MapMan bin assignment (PLAZA 5.0)

Genes assigned to this bin (1):
- LOC102703222 (DCN1-like protein 2)

Identifier: 19.2.2.3.4.2
Parent bin: Protein homeostasis > ubiquitin-proteasome system > ubiquitin-fold protein conjugation > RUB/NEDD8 conjugation (neddylation) > RUB ligase E3 activities
